Cell cycle organisation > mitosis and meiosis > meiotic recombination > meiotic crossover > FANCM-MHF DNA remodeling complex > DNA translocase component FANCM
Lolium perenne, MapMan bin assignment (PLAZA 5.0)

Identifier: 13.3.5.5.4.1
Parent bin: Cell cycle organisation > mitosis and meiosis > meiotic recombination > meiotic crossover > FANCM-MHF DNA remodeling complex

Genes assigned to this bin (1):
- V3.Lp_chr4_0G11742
